Organism: Tarenaya hassleriana
Source: MapMan bin assignment (PLAZA 5.0)

Cyclin component (2):
THA.LOC104821717, THA.LOC104818706

Component (2):
THA.LOC104813910, THA.LOC104822578

Scaffolding component TFB3 (2):
THA.LOC104814737 THA.LOC104804493

MapMan bin: RNA biosynthesis > RNA polymerase II-dependent transcription > transcription initiation > TFIIh basal transcription factor complex > CAK kinase module
Identifier: 15.3.3.5.2
Parent bin: RNA biosynthesis > RNA polymerase II-dependent transcription > transcription initiation > TFIIh basal transcription factor complex
Child terms with annotated genes: RNA biosynthesis > RNA polymerase II-dependent transcription > transcription initiation > TFIIh basal transcription factor complex > CAK kinase module > cyclin component (2); RNA biosynthesis > RNA polymerase II-dependent transcription > transcription initiation > TFIIh basal transcription factor complex > CAK kinase module > cyclin-dependent kinase component (2); RNA biosynthesis > RNA polymerase II-dependent transcription > transcription initiation > TFIIh basal transcription factor complex > CAK kinase module > scaffolding component TFB3 (2)
